Pathway: Degradation of flavonoids - Paenibacillus spongiae
KEGG pathway pspn00946
Organism: Paenibacillus spongiae (Prokaryotes > Bacteria > Bacilli > Paenibacillus)
The steps and any description are KEGG's general ones. This genome's genes are matched to them by orthology.
Class: Metabolism > Biosynthesis of other secondary metabolites

Flavonoids are polyphenolic compounds with the C6-C3-C6 skeleton structure. Natural flavonoids, including their O-glycoside and C-glycoside forms, are synthesized as plant secondary metabolites and thus ubiquitously found in foods of plant origin. Because of the potential health benefits of dietary flavonoids, there has been much interest in characterizing the involvement of gut microbiome and identifying key metabolites and their interactions. For example, equol metabolized from soy products is known to have estrogenic activity.

Reactions:
* Daidzin => Daidzein. Daidzin + H2O <=> Daidzein + beta-D-Glucose (R13051, EC 3.2.1.21). Catalysed by beta-glucosidase: L1F29_02010, L1F29_03515, bglX (L1F29_05380).
* Genistin => Genistein. Genistin + H2O <=> Genistein + beta-D-Glucose (R13052, EC 3.2.1.21). Catalysed by beta-glucosidase: L1F29_02010, L1F29_03515, bglX.
* Rutin => Isoquercitrin. Rutin + H2O <=> Isoquercitrin + beta-L-Rhamnose (R13063, EC 3.2.1.40). Catalysed by alpha-L-rhamnosidase: L1F29_12960, L1F29_18715.
* Isoquercitrin => Quercetin. Isoquercitrin + H2O <=> Quercetin + beta-D-Glucose (R13065, EC 3.2.1.21). Catalysed by beta-glucosidase: L1F29_02010, L1F29_03515, bglX.
* Naringin => Naringenin 7-O-beta-D-glucoside. Naringin + H2O <=> Naringenin 7-O-beta-D-glucoside + beta-L-Rhamnose (R13064, EC 3.2.1.40). Catalysed by alpha-L-rhamnosidase: L1F29_12960, L1F29_18715.
* Naringenin 7-O-beta-D-glucoside => Naringenin. Naringenin 7-O-beta-D-glucoside + H2O <=> Naringenin + beta-D-Glucose (R13081, EC 3.2.1.21). Catalysed by beta-glucosidase: L1F29_02010, L1F29_03515, bglX.
